7-cyano-7-deazaguanine biosynthesis in Oceanobacillus halophilus

Class: Purine metabolism. Proteins placed by automatic annotation (unreviewed entries).

Member: 7-cyano-7-deazaguanine synthase (EC 6.3.4.20). Genes: queC (D8M06_10045, A0A495A228)
  7-carboxy-7-carbaguanine + NH4(+) + 2 ATP = 7-cyano-7-carbaguanine + 2 AMP + 2 diphosphate + 2 H(+) [RHEA:27982]
